# Starch and sucrose metabolism - Hydrogenobacter thermophilus
KEGG pathway hte00500
Organism: Hydrogenobacter thermophilus (Prokaryotes > Bacteria > Aquificota > Hydrogenobacter)
Derived from the reference map by orthology, which does not show that the pathway is active here.
Class: Metabolism > Carbohydrate metabolism

## Glycogen biosynthesis, glucose-1P => glycogen/starch (module M00854, partly present)
Step 1: D-Glucose 1-phosphate => UDP-glucose. UTP + D-Glucose 1-phosphate <=> Diphosphate + UDP-glucose (R00289, EC 2.7.7.9). Catalysed by UTP--glucose-1-phosphate uridylyltransferase: Hydth_0599.
Step 2: UDP-glucose => Amylose. Reaction R00292. No gene is listed for this step.
Step 3: From the substrate of step 1: D-Glucose 1-phosphate => ADP-glucose. Reaction R00948. No gene is listed for this step.
Step 4: ADP-glucose => Amylose. ADP-glucose + Amylose <=> ADP + Amylose (R02421, EC 2.4.1.21). Catalysed by starch synthase: Hydth_0640.
Step 5: Amylose <=> Starch (R02110, EC 2.4.1.18). Catalysed by 1,4-alpha-glucan branching enzyme: Hydth_0039.

## Further reactions
- Starch => D-Glucose 1-phosphate. Starch + Orthophosphate <=> Amylose + D-Glucose 1-phosphate (R02111, EC 2.4.1.1). Catalysed by glycogen phosphorylase: Hydth_0088; 4-alpha-glucanotransferase: Hydth_0272.
- D-Glucose + ADP-glucose => alpha,alpha-Trehalose. ADP-glucose + D-Glucose <=> alpha,alpha-Trehalose + ADP (R08946, EC 2.4.1.245). Catalysed by trehalose synthase: Hydth_0761.
- D-Glucose + UDP-glucose => alpha,alpha-Trehalose. UDP-glucose + D-Glucose <=> alpha,alpha-Trehalose + UDP (R11306, EC 2.4.1.245). Catalysed by trehalose synthase: Hydth_0761.
- D-Glucose 6-phosphate <=> D-Fructose 6-phosphate (R00771, EC 5.3.1.9). Catalysed by glucose/mannose-6-phosphate isomerase: Hydth_1659.
- UDP-glucose + D-Glucose 6-phosphate => alpha,alpha'-Trehalose 6-phosphate. UDP-glucose + alpha-D-Glucose 6-phosphate <=> UDP + alpha,alpha'-Trehalose 6-phosphate (R02737, EC 2.4.1.15). Catalysed by trehalose 6-phosphate synthase/phosphatase: Hydth_0763.
- alpha,alpha'-Trehalose 6-phosphate => alpha,alpha-Trehalose. alpha,alpha'-Trehalose 6-phosphate + H2O <=> alpha,alpha-Trehalose + Orthophosphate (R02778, EC 3.1.3.12). Catalysed by trehalose 6-phosphate synthase/phosphatase: Hydth_0763.
- Maltose => D-Glucose + Amylose. Amylose + n D-Glucose <=> n Maltose (R05196, EC 2.4.1.25). Catalysed by 4-alpha-glucanotransferase: Hydth_0272.

## Compounds on the reference map, across all species
UDP-glucose; D-Glucose; D-Fructose 6-phosphate; Sucrose; D-Glucose 6-phosphate; D-Fructose; D-Glucose 1-phosphate; Cellobiose; Maltose; Isomaltose; Starch; Dextran; GDP-glucose; ADP-glucose; CDP-glucose; beta-D-Glucose 1-phosphate; alpha,alpha'-Trehalose 6-phosphate; Amylose; Dextrin; Cellulose; beta-D-Glucoside; 1,3-beta-D-Glucan; Cyclomaltodextrin; alpha,alpha-Trehalose; alpha-D-Glucose 1,6-bisphosphate; Levanbiose; Cellodextrin; Maltodextrin; Sucrose 6'-phosphate; Maltose 6'-phosphate; (2,1-beta-D-Fructosyl)n; 6-Phospho-beta-D-glucosyl-(1,4)-D-glucose; 3-Ketosucrose; Levan; 1-alpha-D-[(1->4)-alpha-D-Glucosyl](n-1)-alpha-D-glucopyranoside; Sucrose 6-phosphate; alpha-Maltose 1-phosphate

## Related pathways
- Glycolysis / Gluconeogenesis; Amino sugar and nucleotide sugar metabolism
